A KEGG organism pathway
Organism: Macrococcus animalis (Prokaryotes > Bacteria > Bacilli > Macrococcus)
The steps and any description are KEGG's general ones. This genome's genes are matched to them by orthology.
Only part of this genome's gene assignments is listed here.

[Reactions]
Chloroacetaldehyde => Chloroacetic acid. Chloroacetaldehyde + NAD+ + H2O <=> Chloroacetic acid + NADH + H+ (R05286, EC 1.2.1.3). Catalysed by aldehyde dehydrogenase (NAD+): ACMGE9_03450.
trans-3-Chloro-2-propene-1-ol => trans-3-Chloroallyl aldehyde. trans-3-Chloro-2-propene-1-ol + NAD+ <=> trans-3-Chloroallyl aldehyde + NADH + H+ (R05233, EC 1.1.1.1). Catalysed by acetaldehyde dehydrogenase / alcohol dehydrogenase: adhE (ACMGE9_06220); alcohol dehydrogenase, propanol-preferring: adhP (ACMGE9_03460).
trans-3-Chloroallyl aldehyde => trans-3-Chloroacrylic acid. trans-3-Chloroallyl aldehyde + H2O <=> trans-3-Chloroacrylic acid + 2 H+ (R05237, EC 1.2.1.3). Catalysed by aldehyde dehydrogenase (NAD+): ACMGE9_03450.
cis-3-Chloro-2-propene-1-ol => cis-3-Chloroallyl aldehyde. cis-3-Chloro-2-propene-1-ol + NAD+ <=> cis-3-Chloroallyl aldehyde + NADH + H+ (R05234, EC 1.1.1.1). Catalysed by acetaldehyde dehydrogenase / alcohol dehydrogenase: adhE; alcohol dehydrogenase, propanol-preferring: adhP.
cis-3-Chloroallyl aldehyde => cis-3-Chloroacrylic acid. cis-3-Chloroallyl aldehyde + H2O <=> cis-3-Chloroacrylic acid + 2 H+ (R05238, EC 1.2.1.3). Catalysed by aldehyde dehydrogenase (NAD+): ACMGE9_03450.

This pathway is Chloroalkane and chloroalkene degradation - Macrococcus animalis.
KEGG pathway manm00625
Class: Metabolism > Xenobiotics biodegradation and metabolism
